EMBL GEMs Comamonas serinivorans DSM 26136, a genome-scale metabolic model of Comamonas serinivorans DSM 26136: subsystems with one or two reactions
The model file names no subsystems; reactions are grouped by the subsystem or pathway that their identifiers have in BiGG, VMH, KEGG or MetaCyc, so a group may be only a fragment of its pathway.

Ubiquinone and other terpenoid-quinone biosynthesis
1. 2 succinyl 6 hydroxy 2 4 cyclohexadiene 1 carboxylate synthase, EC 2.2.1.9, 2.5.1.64, 4.1.1.71
   2-Oxoglutarate + H+ + Isochorismate → 2-Succinyl-6-hydroxy-2,4-cyclohexadiene-1-carboxylate + CO2 + Pyruvate  (cytosol)

Benzoate degradation
1. 3-oxoadipyl-CoA thiolase, EC 2.3.1.174
   CoA + 3-Oxoadipyl-CoA → Acetyl-CoA + Succinyl-CoA  (cytosol)
   Genes: WP_087278398.1 or WP_087278968.1 or WP_087280418.1

Urea cycle and metabolism of amino groups
1. 4-Aminobutyraldehyde:NAD+ oxidoreductase, EC 1.2.1.3
   4-Aminobutanal + H2O + NADP+ → 4-Aminobutanoate + 2 H+ + NADPH  (cytosol)
   Genes: WP_087277043.1

Aminosugars metabolism
1. Phosphoacetylglucosamine mutase, EC 5.4.2.3
   N-Acetyl-D-glucosamine 6-phosphate ⇌ N-Acetyl-D-glucosamine 1-phosphate  (cytosol)

Carbohydrate Metabolism
1. Acetolactate decarboxylase, EC 4.1.1.5
   (S)-2-Acetolactate + H+ → CO2 + R Acetoin  (cytosol)

Nucleotides and nucleic acids
1. Deoxycytidine kinase, EC 2.7.1.145, 2.7.1.213, 2.7.1.74
   ATP + Deoxycytidine → ADP + DCMP + H+  (cytosol)

Purine synthesis
1. Adenosine kinase
   Adenosine + GTP → AMP + GDP + H+  (cytosol)
   Genes: WP_087282567.1
2. Adenosine kinase
   Adenosine + DGTP → AMP + DGDP + H+  (cytosol)
   Genes: WP_087282567.1

Transport of unknown mechanism
1. Acetamide transport, extracellular
   Acetamide [extracellular space] ⇌ Acetamide [cytosol]

Coenzymes and prosthetic groups
1. 4 amino 5 hydroxymethyl 2 methylpyrimidine synthetase
   5-amino-1-(5-phospho-D-ribosyl)imidazole + H2O → 4-Amino-5-hydroxymethyl-2-methylpyrimidine + Glycolaldehyde + 0.5 O2 + Phosphate  (cytosol)
   Genes: WP_087282623.1

Purine metabolism (De novo)
1. Phosphoribosylaminoimidazole carboxylase  ATP dependent
   5-amino-1-(5-phospho-D-ribosyl)imidazole + ATP + CO2 + H2O → 5-amino-1-(5-phospho-D-ribosyl)imidazole-4-carboxylate + ADP + 2 H+ + Phosphate  (cytosol)
   Genes: WP_087276097.1 and WP_087283854.1

IMP Biosynthesis
1. Phosphoribosylaminoimidazole carboxylase, EC 4.1.1.21
   5-amino-1-(5-phospho-D-ribosyl)imidazole + CO2 ⇌ 5-amino-1-(5-phospho-D-ribosyl)imidazole-4-carboxylate + H+  (cytosol)
   Genes: WP_087276097.1 and WP_087283854.1

Stickland Reaction
1. D-alanine transaminase, EC 2.6.1.21
   2-Oxoglutarate + D-Alanine ⇌ D-Glutamate + Pyruvate  (cytosol)
   Genes: WP_087283872.1

Glycerolipid metabolism
1. Alcohol dehydrogenase  glycerol  NADP, EC 1.1.1.72
   D-Glyceraldehyde + H+ + NADPH → Glycerol + NADP+  (cytosol)
   Genes: WP_087282346.1
2. D-Glyceraldehyde dehydrogenase, EC 1.2.1.3
   D-Glyceraldehyde + H2O + NAD+ → (R)-Glycerate + 2 H+ + NADH  (cytosol)
   Genes: WP_087277043.1 or WP_087279723.1

1 2 Propanediol Catabolism
1. Alcohol dehydrogenase Propanal, EC 1.1.1.202
   H+ + NADH + Propanal ⇌ NAD+ + 1-Propanol  (cytosol)
2. Methylmalonate-semialdehyde dehydrogenase (propanol), EC 1.2.1.87
   CoA + NAD+ + Propanal ⇌ H+ + NADH + Propanoyl-CoA  (cytosol)
   Genes: WP_087283902.1

Redox Metabolism
1. Aldehyde dehydrogenase  formaldehyde  NAD, EC 1.2.1.46
   Formaldehyde + H2O + NAD+ → Formate + 2 H+ + NADH  (cytosol)
   Genes: WP_087278487.1 or WP_087279723.1
2. Formyl coa hydrolase, EC 3.1.2.10
   Formyl-CoA + H2O → CoA + Formate + H+  (cytosol)

Urea cycle/amino group metabolism
1. Arginase, EC 3.5.3.1
   L-Arginine + H2O → Ornithine + Urea  (cytosol)
   Genes: WP_087275788.1

Alternate Carbon and Nitrogen source, Amines and Polyamines Metabolism
1. Betaine-aldehyde dehydrogenase, EC 1.2.1.8
   Betaine aldehyde + H2O + NADP+ → Glycine betaine + 2 H+ + NADPH  (cytosol)
2. CHOLINE-SULFATASE-RXN, EC 3.1.6.6
   H2O + Choline sulfate → Choline + H+ + Sulfate  (cytosol)

Aromatic Compounds Degradation, Toluene Pathway
1. Catechol 2 3 dioxygenase, EC 1.13.11.2
   O2 + Catechol → 2-Hydroxymuconate semialdehyde  (cytosol)
2. 2 hydroxymuconic semi aldehyde, EC 3.7.1.9
   H2O + 2-Hydroxymuconate semialdehyde → Formate + 2 H+ + 2-Oxopent-4-enoate  (cytosol)
   Genes: WP_087278490.1

Transport, ABC system
1. Choline sulfate ABC transporter
   ATP [cytosol] + H2O [cytosol] + Choline sulfate [periplasm] → ADP [cytosol] + H+ [cytosol] + Phosphate [cytosol] + Choline sulfate [cytosol]

cyanophycin metabolism
1. Cyanophycinase
   2 H2O + Cyanophycin (multi-Larginyl-poli [L--aspartic acid]) polimer (n+2) → L-Arginine + L-Aspartate + Cyanophycin (multi-Larginyl-poli [L--aspartic acid]) polimer (n)  (cytosol)
2. Cyanophycin sinthetase
   L-Arginine + L-Aspartate + 2 ATP + Cyanophycin (multi-Larginyl-poli [L--aspartic acid]) polimer (n) → 2 ADP + 2 H+ + 2 Phosphate + Cyanophycin (multi-Larginyl-poli [L--aspartic acid]) polimer (n+2)  (cytosol)
   Genes: WP_087280605.1

Folate biosynthesis
1. Dihydroneopterin aldolase
   Dihydroneopterin → Glycolaldehyde + 2 Amino 4 hydroxy 6 hydroxymethyl 7 8 dihydropteridine  (cytosol)
2. Dihydropteroate synthase
   4-Aminobenzoate + 2 Amino 4 hydroxy 6 hydroxymethyl 7 8 dihydropteridine → Dihydropteroate + H2O  (cytosol)
   Genes: WP_087280653.1

Fatty Acid Metabolism
1. FAS200
   3 H+ + Malonyl-CoA + 2 NADPH + Octadecanoate (n-C18:0) → CO2 + CoA + H2O + 2 NADP+ + Arachidic acid  (cytosol)

Fructose and mannose metabolism
1. D Fructose 1 phosphate D glyceraldehyde 3 phosphate lyase, EC 4.1.2.13
   D-Fructose 1-phosphate ⇌ Dihydroxyacetone phosphate + D-Glyceraldehyde  (cytosol)
2. Mannose 1 phosphate guanylyltransferase, EC 2.7.7.13
   GTP + H+ + D-Mannose 1-phosphate → GDP-D-mannose + Diphosphate  (cytosol)
   Genes: WP_087276371.1

Photosynthesis
1. Ferredoxin---NADP+ reductase, EC 1.18.1.2
   H+ + NADP+ + 2 Reduced ferredoxin ⇌ NADPH + 2 Oxidized ferredoxin  (cytosol)

Galactose metabolism
1. Beta-glucuronidase (tryptophanyl)
   H2O + Tryptophanyl-beta-D-glucuronide → D-Glucuronate + H+ + L-Tryptophan  (cytosol)
2. Glucuronosyltransferase (tryptophanyl)
   L-Tryptophan + UDP-D-glucuronate ⇌ UDP + Tryptophanyl-beta-D-glucuronide  (cytosol)

Glyoxylate and dicarboxylate metabolism
1. Glycolate oxidase, EC 1.1.3.15
   Glycolate + O2 → Glyoxylate + Hydrogen peroxide  (cytosol)
   Genes: WP_087281333.1
2. Glyoxylate oxidase
   Glyoxylate + H2O + NAD+ → 2 H+ + NADH + Oxalate  (cytosol)
   Genes: WP_087277043.1 or WP_087279723.1

Calvin cycle/Pentose phosphate pathway
1. Glyoxalase I; Ni-dependent, EC 4.4.1.5
   (R)-S-Lactoylglutathione ⇌ Reduced glutathione + Methylglyoxal  (cytosol)
   Genes: WP_087281607.1

Glutathione metabolism
1. Glutathione peridoxase, EC 1.11.1.9
   2 Reduced glutathione + Hydrogen peroxide → Oxidized glutathione + 2 H2O  (cytosol)
   Genes: WP_087278926.1
2. 5-Oxoproline amidohydrolase (ATP-hydrolysing) (ir), EC 3.5.2.9
   ATP + 2 H2O + 5-Oxoproline → ADP + L-Glutamate + H+ + Phosphate  (cytosol)

Putative Transporters
1. 3-hydroxycinnamic acid transport via proton symport, reversible
   3-hydroxycinnamic acid [extracellular space] + H+ [extracellular space] ⇌ 3-hydroxycinnamic acid [cytosol] + H+ [cytosol]
   Genes: WP_087282483.1
2. 3-(3-hydroxyphenyl)propionate transport via proton symport, reversible
   3-(3-hydroxy-phenyl)propionate [extracellular space] + H+ [extracellular space] ⇌ 3-(3-hydroxy-phenyl)propionate [cytosol] + H+ [cytosol]
   Genes: WP_087282483.1

Terpenoid backbone biosynthesis
1. Hydroxymethylglutaryl-CoA lyase, EC 4.1.3.4
   Hydroxymethylglutaryl CoA → Acetoacetate + Acetyl-CoA  (cytosol)
   Genes: WP_087278549.1

Channel-type facilitator
1. Potassium transport out via proton antiport
   Potassium [cytosol] + H+ [extracellular space] → H+ [cytosol] + Potassium [extracellular space]
   Genes: WP_087278573.1 or WP_087278579.1 or WP_087278585.1
2. Nitrite transport, extracellular
   Nitrite [cytosol] → Nitrite [extracellular space]
   Genes: WP_087284257.1

Polyprenyl Metabolism
1. 2C-methyl-D-erythritol 2,4 cyclodiphosphate dehydratase
   2-C-methyl-D-erythritol 2,4-cyclodiphosphate + H+ → 1-hydroxy-2-methyl-2-(E)-butenyl 4-diphosphate + H2O  (cytosol)
   Genes: WP_087281884.1

Inositol phosphate metabolism
1. Myo Inositol 1 phosphate synthase, EC 5.5.1.4
   D-Glucose 6-phosphate → 1D-myo-Inositol 1-phosphate  (cytosol)
   Genes: WP_087278880.1

Inositol Metabolism
1. Methylmalonate-semialdehyde dehydrogenase (malonic semialdehyde), EC 1.2.1.27
   CoA + Malonate semialdehyde + NAD+ → Acetyl-CoA + CO2 + NADH  (cytosol)
   Genes: WP_087283902.1

Propanoate metabolism
1. (S)-Methylmalonate semialdehyde:NAD+ oxidoreductase (CoA-propanoylating), EC 1.2.1.27
   CoA + NAD+ + (S)-Methylmalonate semialdehyde → CO2 + NADH + Propanoyl-CoA  (cytosol)
   Genes: WP_087281327.1 or WP_087283902.1

Other
1. Ammomnium proton dissociation
   H+ + Ammonia ⇌ Ammonium  (cytosol)
   Genes: none (spontaneous)

Biomass and maintenance functions
1. Nucleoside-triphosphatase (ATP), EC 3.6.4.9
   ATP + H2O → ADP + H+ + Phosphate  (cytosol)
   Genes: WP_087277725.1 or WP_087280651.1 or WP_087282100.1
2. ATP maintenance requirement, EC 3.6.1.15, 3.6.1.3, 3.6.1.5
   ATP + H2O → ADP + H+ + Phosphate  (cytosol)
   Genes: none (spontaneous)

Nitrite metabolism
1. NTRARz
   Nitrate + Reduced thioredoxin → H2O + Nitrite + Oxidized thioredoxin  (cytosol)
   Genes: WP_087281217.1

Amino Acid Metabolism
1. Ornithine transacetylase, EC 2.3.1.35
   N2-Acetyl-L-ornithine + L-Glutamate ⇌ N-Acetyl-L-glutamate + Ornithine  (cytosol)
   Genes: WP_087276694.1 or WP_087282595.1

Aromatic Acid Breakdown
1. Phenylacetic acid transport via outer membrane porin
   Phenylacetic acid [extracellular space] ⇌ Phenylacetic acid [periplasm]

Gluconeogenesis
1. Pyruvate dehydrogenase (lipoamide), EC 1.2.4.1
   H+ + Pyruvate + Lipoamide → CO2 + S-Acetyldihydrolipoamide  (cytosol)
   Genes: WP_087279690.1
2. Pyruvate dehydrogenase (dihydrolipoamide) reversible, EC 2.3.1.12
   CoA + S-Acetyldihydrolipoamide ⇌ Acetyl-CoA + Dihydrolipoamide  (cytosol)
   Genes: WP_087279692.1

Respiration
1. Polyphosphate kinase
   ATP + Diphosphate → ADP + Inorganic triphosphate  (cytosol)
   Genes: WP_087283683.1
2. Polyphosphate kinase
   ATP + Phosphate → ADP + Diphosphate  (cytosol)
   Genes: WP_087283683.1

Vitamin B6 metabolism
1. Pyridoxine oxidase, EC 1.4.3.5
   O2 + Pyridoxine → Hydrogen peroxide + Pyridoxal  (cytosol)
   Genes: WP_087281535.1 or WP_087282302.1

Pentose and glucuronate interconversions
1. Ribitol transport in via proton symporter
   H+ [extracellular space] + Ribitol [extracellular space] → H+ [cytosol] + Ribitol [cytosol]
2. Ribitol dehydrogenase, EC 1.1.1.56
   NAD+ + Ribitol ⇌ H+ + NADH + D-Ribulose  (cytosol)
   Genes: WP_087280841.1

PEP-dependent transporter
1. D-sorbitol transport via PEP:Pyr PTS
   Phosphoenolpyruvate [cytosol] + D-Sorbitol [extracellular space] → Pyruvate [cytosol] + D-Sorbitol 6-phosphate [cytosol]

Glycine, serine and threonine metabolism
1. SER AL, EC 4.3.1.19
   L-Serine → H+ + Pyruvate + Ammonia  (cytosol)
   Genes: WP_087283264.1

Cofactor Metabolism
1. SHCHCS
   Isochorismate + Succinic semialdehyde → 2-Succinyl-6-hydroxy-2,4-cyclohexadiene-1-carboxylate + Pyruvate  (cytosol)

Alanine, aspartate and glutamate metabolism
1. Serine-pyruvate aminotransferase, EC 2.6.1.51
   Pyruvate + L-Serine ⇌ L-Alanine + Hydroxypyruvate  (cytosol)
   Genes: WP_087277957.1

Oxidoreduction of electron transfer metabolites
1. Succinyl-coA reductase (NADPH), EC 1.2.1.76
   H+ + NADPH + Succinyl-CoA ⇌ CoA + NADP+ + Succinic semialdehyde  (cytosol)
   Genes: WP_087282763.1

SUCC transport
1. Succinate transport via ABC system
   ATP [cytosol] + H2O [cytosol] + Succinate [extracellular space] → ADP [cytosol] + H+ [cytosol] + Phosphate [cytosol] + Succinate [cytosol]
   Genes: WP_087284642.1

Cofactor and Prosthetic Group Metabolism
1. Hydrogen peroxide reductase (thioredoxin), EC 1.11.1.16
   Hydrogen peroxide + Reduced thioredoxin → 2 H2O + Oxidized thioredoxin  (cytosol)
   Genes: (WP_087275688.1 and WP_087282886.1) or (WP_087276712.1 and WP_087280141.1) or (WP_087280141.1 and WP_087280449.1) or (WP_087280449.1 and WP_087282886.1)

ATP-driven transport
1. L-threonine transport via ABC system
   ATP [cytosol] + H2O [cytosol] + L-Threonine [extracellular space] → ADP [cytosol] + H+ [cytosol] + Phosphate [cytosol] + L-Threonine [cytosol]
   Genes: WP_087281270.1 and WP_087281272.1 and WP_087283835.1 and WP_087284138.1 and WP_087284141.1

Thiamine metabolism
1. Thiaminase, EC 3.5.99.2
   H2O + Thiamin → 4-Amino-5-hydroxymethyl-2-methylpyrimidine + 4-Methyl-5-(2-hydroxyethyl)-thiazole + H+  (cytosol)
   Genes: WP_087279632.1

Tryptophan metabolism
1. Tryptophan transaminase, EC 2.6.1.27
   2-Oxoglutarate + L-Tryptophan ⇌ L-Glutamate + Indolepyruvate  (cytosol)
   Genes: WP_087277288.1 or WP_087277531.1 or WP_087277693.1 or WP_087279065.1

Aminosugar metabolism
1. UDP-N-acetyl-D-glucosamine 2-epimerase (Hydrolysis), EC 5.1.3.7
   H2O + UDP-N-acetyl-D-glucosamine → N-Acetyl-D-mannosamine + H+ + UDP  (cytosol)
   Genes: WP_087281305.1

UREA CYCLE
1. Urease, EC 3.5.1.5
   2 H+ + H2O + Urea → CO2 + 2 Ammonium  (cytosol)
   Genes: (WP_087275946.1 and WP_087275949.1 and WP_087275956.1) or (WP_087275935.1 and WP_087275941.1 and WP_087275946.1 and WP_087275949.1 and WP_087275956.1 and WP_087275966.1 and WP_087283894.1)